Tetrahydrofolate biosynthesis in Methylobacterium oryzihabitans

Class: Cofactor biosynthesis. Proteins placed by automatic annotation (unreviewed entries).

Sub-pathway: 2-amino-4-hydroxy-6-hydroxymethyl-7,8-dihydropteridine diphosphate from 7,8-dihydroneopterin triphosphate
Step 3 of 4: dihydroneopterin aldolase (EC 4.1.2.25). Genes: folB (EOE48_13085, A0A437P6B3)
  7,8-dihydroneopterin = 6-hydroxymethyl-7,8-dihydropterin + glycolaldehyde [RHEA:10540]

Sub-pathway: 7,8-dihydrofolate from 2-amino-4-hydroxy-6-hydroxymethyl-7,8-dihydropteridine diphosphate and 4-aminobenzoate
Step 2 of 2: tetrahydrofolate synthase (EC 6.3.2.17). Genes: EOE48_19825 (A0A437NZ44)
  (6S)-5,6,7,8-tetrahydrofolyl-(gamma-L-Glu)(n) + L-glutamate + ATP = (6S)-5,6,7,8-tetrahydrofolyl-(gamma-L-Glu)(n+1) + ADP + phosphate + H(+) [RHEA:10580]

Not placed at a step:
Other members. Genes: EOE48_02235 (A0A3S2VDE7), folK (EOE48_13080, A0A3S2WAC9)
